Organism: Peptidiphaga gingivicola. Proteins placed by automatic annotation (unreviewed entries).

Member. Genes: A4H34_08665 (A0A179B1K4)
  1,2-di-(9Z-octadecenoyl)-sn-glycero-3-cytidine-5'-diphosphate + 1D-myo-inositol 3-phosphate = 1,2-di-(9Z-octadecenoyl)-sn-glycero-3-phospho-(1D-myo-inositol-3-phosphate) + CMP + H(+) [RHEA:61216]
  a CDP-1,2-diacyl-sn-glycerol + 1D-myo-inositol 3-phosphate = a 1,2-diacyl-sn-glycero-3-phospho-(1D-myo-inositol-3-phosphate) + CMP + H(+) [RHEA:60504]

Pathway: phosphatidylinositol phosphate biosynthesis (phospholipid metabolism) in Peptidiphaga gingivicola.
